Target: Iqsec3
Organism: Rattus norvegicus (translated from human by orthology)
Evidence: text mining, prediction, high-throughput screens or automatic expansion of pathway diagrams; not curated as such by hand
Identifier: F1LPA3

Text-mined or predicted regulation:
- Transcription factors without a cited paper, each regulates transcription of Iqsec3: A0A8I5ZMQ8, Egr1, Esr1, Foxa1, Foxp1, Prdm14, Tfap2c [PAZAR, DoRothEA confidence D]; Hnf4a [JASPAR, PAZAR, DoRothEA confidence C]